Fatty acid beta-oxidation in Cupriavidus taiwanensis LMG 19424

Class: Lipid metabolism. Proteins placed by automatic annotation (unreviewed entries).

Member: 3-hydroxyacyl-CoA dehydrogenase (EC 1.1.1.35). Genes: RALTA_A0404 (B2AH23), fadB (RALTA_A1467, B3R533)
  a (3S)-3-hydroxyacyl-CoA + NAD(+) = a 3-oxoacyl-CoA + NADH + H(+) [RHEA:22432]
Other members. Genes: RALTA_A3048 (B3R7H2)
